A KEGG organism pathway
Organism: Moritella viscosa (Prokaryotes > Bacteria > other Gammaproteobacteria > Moritella)
Genes are placed on KEGG's reference pathway by orthology. The organism may not use every step.

Reactions:
2-Oxo-2,3-dihydrofuran-5-acetate => 3-Oxoadipate. 2-Oxo-2,3-dihydrofuran-5-acetate + H2O <=> 3-Oxoadipate (R02991, EC 3.1.1.24). Catalysed by 3-oxoadipate enol-lactonase: MVIS_2212.
Cyclohexane-1-carboxylate => trans-4-Hydroxycyclohexanecarboxylate. Cyclohexane-1-carboxylate + 2 Reduced ferredoxin + Oxygen + 2 H+ <=> trans-4-Hydroxycyclohexanecarboxylate + 2 Oxidized ferredoxin + H2O (R13327, EC 1.14.15.40). Catalysed by ferredoxin, 2Fe-2S: fdx (MVIS_0693).
2-Hydroxymuconate <=> gamma-Oxalocrotonate (R03966, EC 5.3.2.6). Catalysed by 4-oxalocrotonate tautomerase: MVIS_2413.
3-Oxoadipyl-CoA => Succinyl-CoA + Acetyl-CoA. Succinyl-CoA + Acetyl-CoA <=> CoA + 3-Oxoadipyl-CoA (R00829, EC 2.3.1.16). Catalysed by acetyl-CoA acyltransferase: fadI (MVIS_1387), fadA (MVIS_4407).
2-Carboxy-2,5-dihydro-5-oxofuran-2-acetate <=> 2-Oxo-2,3-dihydrofuran-5-acetate. 2-Carboxy-2,5-dihydro-5-oxofuran-2-acetate <=> 2-Oxo-2,3-dihydrofuran-5-acetate + CO2 (R03470, EC 4.1.1.44). Catalysed by 4-carboxymuconolactone decarboxylase: MVIS_2347.
3-Hydroxypimeloyl-CoA => 3-Oxopimeloyl-CoA. 3-Hydroxypimeloyl-CoA + NAD+ <=> 3-Oxopimeloyl-CoA + NADH + H+ (R05305, EC 1.1.1.35). Catalysed by 3-hydroxyacyl-CoA dehydrogenase / enoyl-CoA hydratase / 3-hydroxybutyryl-CoA epimerase: fadJ (MVIS_1388), MVIS_2361; 3-hydroxyacyl-CoA dehydrogenase / enoyl-CoA hydratase / 3-hydroxybutyryl-CoA epimerase / enoyl-CoA isomerase: fadB (MVIS_4406).
3-Oxopimeloyl-CoA => Glutaryl-CoA. 3-Oxopimeloyl-CoA + CoA <=> Glutaryl-CoA + Acetyl-CoA (R05586, EC 2.3.1.16). Catalysed by acetyl-CoA acyltransferase: fadI, fadA.
Crotonoyl-CoA => (S)-3-Hydroxybutanoyl-CoA. (S)-3-Hydroxybutanoyl-CoA <=> Crotonoyl-CoA + H2O (R03026, EC 4.2.1.17). Catalysed by 3-hydroxyacyl-CoA dehydrogenase / enoyl-CoA hydratase / 3-hydroxybutyryl-CoA epimerase: fadJ, MVIS_2361; 3-hydroxyacyl-CoA dehydrogenase / enoyl-CoA hydratase / 3-hydroxybutyryl-CoA epimerase / enoyl-CoA isomerase: fadB.
Acetoacetyl-CoA => Acetyl-CoA. 2 Acetyl-CoA <=> CoA + Acetoacetyl-CoA (R00238, EC 2.3.1.16, 2.3.1.9). Catalysed by acetyl-CoA C-acetyltransferase: MVIS_2073, MVIS_2362, MVIS_4356; acetyl-CoA acyltransferase: fadI, fadA.

The pathway described above: Benzoate degradation - Moritella viscosa
KEGG pathway mvs00362
Class: Metabolism > Xenobiotics biodegradation and metabolism
